Clusters of the STRING functional association network
Organism: Zea mays

Mixed, incl. Oleosin, and Amyloplast membrane: A0A1D6G3D1, A0A1D6HBJ8, LOC100285543, NRP1, Et1, Bt1, Ole1, Pco134925, Gpm65, B6SI42_MAIZE, Mlg3, Oleosin3, B6SNF5_MAIZE, B6UGU4_MAIZE, B6UH67_MAIZE, AY106518, Umc2617, Umc1791, EREB12, K7V1Y7_MAIZE, SRP1, OLE16, OLE18, BT1
Mixed, incl. Oleosin, and Thiosulfate transmembrane transporter activity: LOC100285543, NRP1, Ole1, Pco134925, Gpm65, B6SI42_MAIZE, Mlg3, Oleosin3, B6SNF5_MAIZE, B6UGU4_MAIZE, B6UH67_MAIZE, AY106518, EREB12, K7V1Y7_MAIZE, SRP1, OLE16, OLE18
Mixed, incl. Oleosin, and Caleosin related protein: LOC100285543, NRP1, Ole1, Mlg3, B6SNF5_MAIZE, B6UGU4_MAIZE, EREB12, K7V1Y7_MAIZE, SRP1, OLE16, OLE18
Oleosin, and Caleosin related protein: LOC100285543, Ole1, B6SNF5_MAIZE, B6UGU4_MAIZE, OLE18
Mixed, incl. Lipid droplet, and No apical meristem (NAM) protein: NRP1, Mlg3, EREB12, K7V1Y7_MAIZE, OLE16
Mixed, incl. Thiosulfate transmembrane transporter activity, and Seed maturation protein: Pco134925, Gpm65, B6SI42_MAIZE, B6UH67_MAIZE, AY106518
Amyloplast membrane, and Terpenoid transport: Et1, Bt1, Umc2617, Umc1791, BT1
Mixed, incl. Late embryogenesis abundant protein, and Regulation of myeloid cell differentiation: LOC100502500, A0A1D6FZX0, A0A1D6G8M4, A0A1D6H589, A0A1D6HAF4, LOC103645323, LOC103643860, A0A1D6LFG1, LOC103630228, LOC100280899, A0A1D6MXX8, A0A1D6QP10, B4FGL6_MAIZE, K7UXF8_MAIZE, K7V0S8_MAIZE
Late embryogenesis abundant protein, and Regulation of myeloid cell differentiation: LOC103643860, A0A1D6LFG1, LOC103630228, LOC100280899, A0A1D6MXX8, B4FGL6_MAIZE, K7UXF8_MAIZE
Late embryogenesis abundant protein, and Anchored component of plasma membrane: LOC100502500, A0A1D6H589, LOC103645323, A0A1D6QP10, K7V0S8_MAIZE
Mixed, incl. Cold acclimation protein WCOR413, and Homeodomain, ZF-HD class: ZHD15, HB66, A0A1D6FAI8, A0A1D6FQ14, A0A1D6H0V1, A0A1D6HET7, LOC100857062, LOC103636683, A0A1D6KI51, A0A1D6KR82, A0A1D6KXY1, A0A1D6L641, LOC103653493, B4FLP6_MAIZE, B6TFI1_MAIZE, B7ZYN2_MAIZE, C0HDS2_MAIZE, C0HFX6_MAIZE, C0PD90_MAIZE, C4J9U2_MAIZE, K7TX13_MAIZE
Mixed, incl. Homeodomain, ZF-HD class, and delta4-3-oxosteroid 5beta-reductase activity: ZHD15, A0A1D6FQ14, A0A1D6H0V1, LOC103636683, A0A1D6KI51, A0A1D6KR82, LOC103653493, B6TFI1_MAIZE, B7ZYN2_MAIZE, C0HDS2_MAIZE, C0HFX6_MAIZE, C4J9U2_MAIZE
Mixed, incl. Response to symbiotic bacterium, and delta4-3-oxosteroid 5beta-reductase activity: A0A1D6FQ14, LOC103636683, A0A1D6KI51, A0A1D6KR82, C0HDS2_MAIZE
Homeodomain, ZF-HD class: ZHD15, A0A1D6H0V1, LOC103653493, B6TFI1_MAIZE, B7ZYN2_MAIZE
Bowman-Birk type wound-induced proteinase inhibitor WIP1, and Senescence regulator: HB66, LOC100857062, B4FLP6_MAIZE, C0PD90_MAIZE, K7TX13_MAIZE
Mixed, incl. Hsp20/alpha crystallin family, and PDDEXK-like family of unknown function: A0A1D6E3K4, LOC103646134, Umc1555, LOC100274774, LOC100281084, A0A1D6FKB7, A0A1D6G671, Pco100198, Pco141670(283), A0A1D6GYX0, A0A1D6H5B1, LOC118473030, A0A1D6J6B6, A0A1D6JAB9, LOC100284367, LOC100283821, A0A1D6KDY4, A0A1D6KU05, A0A1D6LK54, A0A1D6LT53, A0A1D6LZI5, LOC103650854, A0A1D6N566, A0A1D6N5L1, LOC103651103, A0A1D6P708, A0A1D6PCR4, A0A1D6PE08, B4F8C7_MAIZE, B4FEZ4_MAIZE, B4FR31_MAIZE, B4G274_MAIZE, B6SNY4_MAIZE, B6SRC0_MAIZE, B6SRT5_MAIZE, B6TR54_MAIZE, B6TSH5_MAIZE, Gpm462, B6U532_MAIZE, B6UD04_MAIZE, B8A1C8_MAIZE, C0HDZ7_MAIZE, Umc1448, C4JBV6_MAIZE, K7TTJ0_MAIZE, K7UHK0_MAIZE, K7V336_MAIZE, K7V669_MAIZE, EREB165, K7VQ98_MAIZE, K7VV99_MAIZE, K7WCU4_MAIZE, GLK13
Mixed, incl. Hsp20/alpha crystallin family, and PDDEXK-like family of unknown function: A0A1D6E3K4, LOC103646134, Umc1555, LOC100274774, LOC100281084, A0A1D6FKB7, A0A1D6G671, Pco100198, Pco141670(283), A0A1D6H5B1, LOC118473030, A0A1D6JAB9, LOC100284367, LOC100283821, A0A1D6KU05, A0A1D6LK54, A0A1D6LT53, A0A1D6LZI5, LOC103650854, A0A1D6N566, A0A1D6N5L1, LOC103651103, A0A1D6P708, A0A1D6PCR4, A0A1D6PE08, B4F8C7_MAIZE, B4FEZ4_MAIZE, B4FR31_MAIZE, B6SNY4_MAIZE, B6SRC0_MAIZE, B6SRT5_MAIZE, B6TR54_MAIZE, B6TSH5_MAIZE, Gpm462, B6U532_MAIZE, B6UD04_MAIZE, B8A1C8_MAIZE, Umc1448, C4JBV6_MAIZE, K7TTJ0_MAIZE, K7UHK0_MAIZE, K7V336_MAIZE, K7V669_MAIZE, EREB165, K7VQ98_MAIZE, K7VV99_MAIZE, K7WCU4_MAIZE, GLK13
Mixed, incl. Hsp20/alpha crystallin family, and Protein of unknown function (DUF1677): A0A1D6E3K4, LOC103646134, Umc1555, Pco141670(283), A0A1D6H5B1, LOC118473030, A0A1D6JAB9, LOC100284367, LOC100283821, A0A1D6KU05, A0A1D6LT53, A0A1D6LZI5, A0A1D6P708, B4FR31_MAIZE, B6SRC0_MAIZE, B6SRT5_MAIZE, B6TR54_MAIZE, Gpm462, B6U532_MAIZE, B6UD04_MAIZE, Umc1448, K7TTJ0_MAIZE, K7V336_MAIZE, K7VQ98_MAIZE, K7VV99_MAIZE, GLK13
Mixed, incl. Small heat shock protein, and Induction of programmed cell death: A0A1D6E3K4, A0A1D6H5B1, LOC118473030, A0A1D6LT53, A0A1D6LZI5, B6SRC0_MAIZE, B6SRT5_MAIZE, Gpm462, B6UD04_MAIZE, K7TTJ0_MAIZE, K7VQ98_MAIZE
Small heat shock protein, and Tim23-like: B6SRC0_MAIZE, B6SRT5_MAIZE, Gpm462, B6UD04_MAIZE, K7TTJ0_MAIZE, K7VQ98_MAIZE
Induction of programmed cell death, and Small heat shock protein: A0A1D6E3K4, A0A1D6H5B1, LOC118473030, A0A1D6LT53, A0A1D6LZI5
Mixed, incl. Heat shock protein 21-like, and Transcription activator GLK1/2-like: LOC103646134, Pco141670(283), A0A1D6JAB9, LOC100284367, LOC100283821, A0A1D6KU05, A0A1D6P708, B4FR31_MAIZE, B6TR54_MAIZE, K7V336_MAIZE, GLK13
Mixed, incl. Heat shock protein 21-like, and Regulation of response to oxidative stress: LOC103646134, LOC100284367, A0A1D6P708, B4FR31_MAIZE, K7V336_MAIZE
Mixed, incl. PDDEXK-like family of unknown function, and SUMOylation of transcription cofactors: LOC100274774, LOC100281084, A0A1D6FKB7, A0A1D6G671, Pco100198, A0A1D6LK54, LOC103650854, A0A1D6N566, A0A1D6N5L1, LOC103651103, A0A1D6PCR4, A0A1D6PE08, B4F8C7_MAIZE, B4FEZ4_MAIZE, B6TSH5_MAIZE, B8A1C8_MAIZE, C4JBV6_MAIZE, K7UHK0_MAIZE, K7V669_MAIZE, EREB165
Mixed, incl. PDDEXK-like family of unknown function, and Receptor-like protein kinase ANXUR1-like: LOC100274774, A0A1D6FKB7, A0A1D6G671, Pco100198, A0A1D6LK54, LOC103650854, LOC103651103, A0A1D6PCR4, B4F8C7_MAIZE, B4FEZ4_MAIZE, B6TSH5_MAIZE, B8A1C8_MAIZE, K7V669_MAIZE, EREB165
Mixed, incl. PDDEXK-like family of unknown function, and Ethylene-responsive transcription factor: A0A1D6FKB7, LOC103651103, B4FEZ4_MAIZE, B8A1C8_MAIZE, K7V669_MAIZE
Mixed, incl. DnaJ domain, conserved site, and Ubiquinone: LOC100274774, A0A1D6G671, Pco100198, A0A1D6PCR4, B4F8C7_MAIZE
Mixed, incl. Protein CHUP1-like, and IRX15/IRX15L/GXM: A0A1D6FKW8, LOC100276586, A0A1D6Q5C2, K7UHH3_MAIZE, K7VFK6_MAIZE
Mixed, incl. Transcription export complex, and Chromatin target of PRMT1 protein, C-terminal: A0A1D6EKY6, A0A1D6FLR3, Pco088497(644), A0A1D6FX10, LOC100191475, A0A1D6HQ89, LOC103632647, A0A1D6JKU5, LOC103631020, Umc1479, A0A1D6KPG2, A0A1D6LDM1, A0A1D6NFT5, Cl8663_2a, Pco114428, B4FWP1_MAIZE, B6T346_MAIZE, B6TMU5_MAIZE, B6TNG8_MAIZE, B8A280_MAIZE, K7W3J9_MAIZE
Mixed, incl. Transcription export complex, and Chromatin target of PRMT1 protein, C-terminal: A0A1D6FLR3, A0A1D6FX10, LOC100191475, LOC103632647, A0A1D6JKU5, LOC103631020, Umc1479, A0A1D6KPG2, A0A1D6NFT5, Pco114428, B6TNG8_MAIZE, K7W3J9_MAIZE
Transcription export complex: LOC100191475, LOC103632647, A0A1D6JKU5, A0A1D6NFT5, Pco114428
Mixed, incl. Stimuli-sensing channels, and Regulator of chromosome condensation, RCC1: A0A1D6DSR4, A0A1D6DZ73, A0A1D6E9P3, A0A1D6EHU5, LOC103649164, A0A1D6ETY5, A0A1D6FIF7, A0A1D6FNL4, A0A1D6GLQ0, LOC103626827, WNK6, LOC109939867, LOC100383268, A0A1D6I6P5, LOC100272599, A0A1D6ITJ4, A0A1D6JC58, A0A1D6K350, A0A1D6KPD1, A0A1D6KXP3, LOC103643733, LOC100281599, A0A1D6L7Q3, A0A1D6L7Q5, A0A1D6L7S7, LOC100285390, A0A1D6LEH6, A0A1D6LHW5, A0A1D6MRA6, A0A1D6N4Q9, A0A1D6NCN2, A0A1D6NDH6, A0A1D6PPV4, A0A1D6PTD5, A0A1D6PXN8, A0A1D6Q2V2, A0A1D6Q417, A0A1D6Q6V2, A0A1D6Q9T4, A0A1D6QGI9, A0A1D6QHE4, A0A1D6QMH7, A0A1Q0YR85, Pco074099(177), Pco121063, B4FSN4_MAIZE, Pco062997c, bZIP111, C0P9L8_MAIZE, Pco137357, C0PGC4_MAIZE, C4J4G8_MAIZE, K7UAW0_MAIZE, K7UTX5_MAIZE, K7VJE6_MAIZE, O2
Mixed, incl. Stimuli-sensing channels, and Basic leucine-zipper C terminal: A0A1D6DZ73, A0A1D6E9P3, A0A1D6EHU5, LOC103649164, A0A1D6ETY5, A0A1D6FIF7, A0A1D6FNL4, A0A1D6GLQ0, LOC103626827, WNK6, LOC109939867, LOC100383268, A0A1D6I6P5, LOC100272599, A0A1D6ITJ4, A0A1D6JC58, A0A1D6K350, A0A1D6KXP3, LOC103643733, A0A1D6L7Q3, A0A1D6L7Q5, A0A1D6L7S7, LOC100285390, A0A1D6LEH6, A0A1D6LHW5, A0A1D6MRA6, A0A1D6NCN2, A0A1D6PPV4, A0A1D6PTD5, A0A1D6PXN8, A0A1D6Q2V2, A0A1D6Q417, A0A1D6Q6V2, A0A1D6Q9T4, A0A1D6QGI9, A0A1D6QHE4, A0A1D6QMH7, A0A1Q0YR85, Pco074099(177), Pco121063, Pco062997c, bZIP111, C0P9L8_MAIZE, Pco137357, C0PGC4_MAIZE, K7UTX5_MAIZE, K7VJE6_MAIZE, O2
Mixed, incl. Regulator of chromosome condensation, RCC1, and Response to symbiotic fungus: A0A1D6DZ73, A0A1D6FNL4, A0A1D6GLQ0, LOC103626827, LOC109939867, A0A1D6I6P5, LOC100272599, A0A1D6K350, A0A1D6KXP3, LOC100285390, A0A1D6LEH6, A0A1D6MRA6, A0A1D6NCN2, A0A1D6PTD5, A0A1D6Q417, A0A1D6Q9T4, A0A1D6QHE4, A0A1Q0YR85, Pco074099(177), C0P9L8_MAIZE, C0PGC4_MAIZE, K7UTX5_MAIZE, K7VJE6_MAIZE
Mixed, incl. Response to symbiotic fungus, and Regulator of chromosome condensation, RCC1: A0A1D6DZ73, A0A1D6FNL4, A0A1D6GLQ0, LOC103626827, LOC109939867, LOC100272599, A0A1D6KXP3, LOC100285390, A0A1D6LEH6, A0A1D6NCN2, A0A1D6Q417, A0A1D6Q9T4, A0A1D6QHE4, A0A1Q0YR85, Pco074099(177), C0P9L8_MAIZE, C0PGC4_MAIZE, K7VJE6_MAIZE
Mixed, incl. Regulator of chromosome condensation (RCC1) repeat, and Response to symbiotic fungus: A0A1D6DZ73, A0A1D6GLQ0, LOC109939867, LOC100272599, A0A1D6KXP3, A0A1D6NCN2, A0A1D6Q9T4, A0A1D6QHE4, Pco074099(177), C0P9L8_MAIZE, C0PGC4_MAIZE, K7VJE6_MAIZE
Response to symbiotic fungus, and Regulator of chromosome condensation (RCC1) repeat: LOC109939867, A0A1D6KXP3, A0A1D6NCN2, C0P9L8_MAIZE, C0PGC4_MAIZE
Mixed, incl. Alpha-ketoglutarate transport, and Response to symbiotic fungus: A0A1D6FNL4, LOC103626827, LOC100285390, A0A1D6LEH6, A0A1D6Q417, A0A1Q0YR85
Mixed, incl. Serine/threonine-protein kinase OSR1/WNK, CCT domain, and bZIP transcription factor RISBZ3/4/5: A0A1D6E9P3, A0A1D6EHU5, A0A1D6ETY5, A0A1D6FIF7, WNK6, A0A1D6ITJ4, A0A1D6JC58, LOC103643733, A0A1D6L7Q3, A0A1D6L7Q5, A0A1D6L7S7, A0A1D6LHW5, A0A1D6PPV4, A0A1D6Q6V2, A0A1D6QGI9, A0A1D6QMH7, Pco121063, Pco062997c, Pco137357, O2
Mixed, incl. bZIP transcription factor RISBZ3/4/5, and Serine/threonine-protein kinase OSR1/WNK, CCT domain: A0A1D6E9P3, A0A1D6EHU5, A0A1D6ETY5, A0A1D6FIF7, A0A1D6JC58, LOC103643733, A0A1D6L7Q3, A0A1D6LHW5, A0A1D6PPV4, A0A1D6Q6V2, A0A1D6QGI9, A0A1D6QMH7, Pco121063, Pco062997c
